Nucleotide interconversion in Haemophilus pittmaniae HK 85
Subsystem of AGORA2 Haemophilus pittmaniae HK 85, a genome-scale metabolic model of Haemophilus pittmaniae HK 85, version 2.01. It holds 48 reactions and 23 genes.
Reactions are grouped by the subsystem they have in other AGORA2 strains.

1. Adenylate Kinase, EC 2.7.4.3
   AMP + ATP <-> 2 ADP  (cytoplasm)
   Genes: HMPREF9952_RS08270

2. Adenylate Cyclase, EC 4.6.1.1
   ATP -> 3,5-cyclic AMP(1-) + Diphosphate  (cytoplasm)
   Genes: HMPREF9952_RS03835 or HMPREF9952_RS00745 or HMPREF9952_RS03835 or HMPREF9952_RS00745

3. ADPribose Diphosphatase, EC 3.6.1.13
   ADPribose + H2O -> AMP + 2 H+ + alpha-D-Ribose 5-phosphate  (cytoplasm)
   Genes: HMPREF9952_RS07340

4. Ap4A hydrolase, EC 3.6.1.41
   P(1),P(4)-bis(5-adenosyl) tetraphosphate(4-) + H2O -> 2 ADP + 2 H+  (cytoplasm)
   Genes: HMPREF9952_RS01005

5. 3, 5-Bisphosphate Nucleotidase, EC 3.1.3.7, 3.1.3.97
   H2O + adenosine 3,5-bismonophosphate(4-) -> AMP + phosphate  (cytoplasm)
   Genes: HMPREF9952_RS04970

6. ATPcytidine 5-Phosphotransferase, EC 2.7.1.213, 2.7.1.48
   ATP + Cytidine -> ADP + CMP + H+  (cytoplasm)
   Genes: HMPREF9952_RS05295

7. cytidine kinase (GTP), EC 2.7.1.213, 2.7.1.48
   Cytidine + GTP -> CMP + GDP + H+  (cytoplasm)
   Genes: HMPREF9952_RS05295

8. Cytidylate Kinase (CMP), EC 2.7.4.14, 2.7.4.25
   ATP + CMP <-> ADP + CDP  (cytoplasm)
   Genes: HMPREF9952_RS09860

9. Nucleoside-Diphosphate Kinase (ATP:CDP), EC 2.7.4.6
   ATP + CDP <-> ADP + CTP  (cytoplasm)
   Genes: HMPREF9952_RS03120

10. dCTP deaminase, EC 3.5.4.13
   CTP + H2O + H+ -> Ammonium + UTP  (cytoplasm)
   Genes: HMPREF9952_RS05300

11. CTP Synthase (NH3), EC 6.3.4.2
   ATP + Ammonium + UTP -> ADP + CTP + 2 H+ + phosphate  (cytoplasm)
   Genes: HMPREF9952_RS03035

12. ribonucleoside-triphosphate reductase (CTP), EC 1.17.4.2
   CTP + Reduced thioredoxin -> dCTP + H2O + Oxidized thioredoxin  (cytoplasm)
   Genes: HMPREF9952_RS04090

13. dCTP deaminase, EC 3.5.4.13
   dCTP + H2O + H+ -> dUTP + Ammonium  (cytoplasm)
   Genes: HMPREF9952_RS05300

14. Nucleoside-Diphosphate Kinase (ATP:dUDP), EC 2.7.4.6
   ATP + dUDP <-> ADP + dUTP  (cytoplasm)
   Genes: HMPREF9952_RS03120

15. Nucleoside-Diphosphate Kinase (ATP:dCDP), EC 2.7.4.6
   ATP + dCDP <-> ADP + dCTP  (cytoplasm)
   Genes: HMPREF9952_RS03120

16. UTPcytidine 5-phosphotransferase, EC 2.7.1.48
   Cytidine + UTP -> CMP + H+ + UDP  (cytoplasm)
   Genes: HMPREF9952_RS05295

17. Nucleoside-Diphosphate Kinase (ATP:UDP), EC 2.7.4.6
   ATP + UDP <-> ADP + UTP  (cytoplasm)
   Genes: HMPREF9952_RS03120

18. ribonucleoside-triphosphate reductase (UTP), EC 1.17.4.2
   Reduced thioredoxin + UTP -> dUTP + H2O + Oxidized thioredoxin  (cytoplasm)
   Genes: HMPREF9952_RS04090

19. Ribonucleoside-Diphosphate Reductase (CDP), EC 1.17.4.1
   CDP + Reduced thioredoxin -> dCDP + H2O + Oxidized thioredoxin  (cytoplasm)
   Genes: HMPREF9952_RS00245

20. Cytidylate Kinase (dCMP), EC 2.7.4.13, 2.7.4.14, 2.7.4.25
   ATP + dCMP <-> ADP + dCDP  (cytoplasm)
   Genes: HMPREF9952_RS09860

21. Deoxyguanylate Kinase (dGMP:ATP), EC 2.7.4.12, 2.7.4.13, 2.7.4.8
   ATP + dGMP <-> ADP + dGDP  (cytoplasm)
   Genes: HMPREF9952_RS02455

22. Nucleoside-Diphosphate Kinase (ATP:dGDP), EC 2.7.4.6
   ATP + dGDP <-> ADP + dGTP  (cytoplasm)
   Genes: HMPREF9952_RS03120

23. Nucleoside triphosphate tripolyhydrolase, EC 3.1.5.1
   dGTP + H2O -> Deoxyguanosine + triphosphate(5-)  (cytoplasm)
   Genes: HMPREF9952_RS09195

24. adenylate kinase (Inorganic triphosphate), EC 2.7.4.3
   AMP + triphosphate(5-) <-> ADP + Diphosphate  (cytoplasm)
   Genes: HMPREF9952_RS08270

25. Deoxyuridine Kinase (ATP:Deoxyuridine), EC 2.7.1.145, 2.7.1.21
   ATP + Deoxyuridine -> ADP + dUMP + H+  (cytoplasm)
   Genes: HMPREF9952_RS09575

26. Thymidylate Synthase, EC 2.1.1.45
   dUMP + 5,10-Methylenetetrahydrofolate -> 7,8-Dihydrofolate + dTMP  (cytoplasm)
   Genes: HMPREF9952_RS01925

27. DTMP Kinase, EC 2.7.4.12, 2.7.4.13, 2.7.4.9
   ATP + dTMP -> ADP + dTDP  (cytoplasm)
   Genes: HMPREF9952_RS06040

28. Nucleoside-Diphosphate Kinase (ATP:dTDP), EC 2.7.4.6
   ATP + dTDP <-> ADP + dTTP  (cytoplasm)
   Genes: HMPREF9952_RS03120

29. Deoxyuridine Phosphorylase, EC 2.4.2.1, 2.4.2.2, 2.4.2.3, 2.4.2.4
   Deoxyuridine + phosphate <-> 2-Deoxy-D-ribose 1-phosphate + uracil  (cytoplasm)
   Genes: HMPREF9952_RS09635

30. GMP Synthase, EC 6.3.5.2
   ATP + L-glutamine + H2O + Xanthosine 5-phosphate -> AMP + L-glutamate + GMP + 2 H+ + Diphosphate  (cytoplasm)
   Genes: HMPREF9952_RS00550

31. Guanylate Kinase (GMP:ATP), EC 2.7.4.8
   ATP + GMP <-> ADP + GDP  (cytoplasm)
   Genes: HMPREF9952_RS02455

32. guanylate kinase (GMPdATP), EC 2.7.4.8
   dATP + GMP <-> dADP + GDP  (cytoplasm)
   Genes: HMPREF9952_RS02455

33. Nucleoside-Diphosphate Kinase (ATP:dADP), EC 2.7.4.6
   ATP + dADP <-> ADP + dATP  (cytoplasm)
   Genes: HMPREF9952_RS03120

34. ATP:AMP Phosphotransferase Ec:2.7.4.11
   ATP + dAMP(2-) <-> ADP + dADP  (cytoplasm)
   Genes: HMPREF9952_RS08270

35. Nucleoside-Diphosphate Kinase (ATP:GDP), EC 2.7.4.6
   ATP + GDP <-> ADP + GTP  (cytoplasm)
   Genes: HMPREF9952_RS03120

36. guanosine-3,5-bis(diphosphate) 3-diphosphatase, EC 3.1.7.2
   H2O + Guanosine 3,5-bis(diphosphate) -> GDP + Diphosphate  (cytoplasm)
   Genes: HMPREF9952_RS02465

37. Purine-Nucleoside Phosphorylase (Adenosine), EC 2.4.2.1
   Adenosine + phosphate <-> Adenine + alpha-D-Ribose 1-phosphate  (cytoplasm)
   Genes: HMPREF9952_RS09635

38. Purine-Nucleoside Phosphorylase (Xanthosine), EC 2.4.2.-, 2.4.2.1
   phosphate + xanthosine <-> alpha-D-Ribose 1-phosphate + Xanthine  (cytoplasm)
   Genes: HMPREF9952_RS09635

39. Ribonucleoside-Diphosphate Reductase (ADP), EC 1.17.4.1
   ADP + Reduced thioredoxin -> dADP + H2O + Oxidized thioredoxin  (cytoplasm)
   Genes: HMPREF9952_RS00245

40. Ribonucleoside-Diphosphate Reductase (GDP), EC 1.17.4.1
   GDP + Reduced thioredoxin -> dGDP + H2O + Oxidized thioredoxin  (cytoplasm)
   Genes: HMPREF9952_RS00245

41. Ribonucleoside-Diphosphate Reductase (UDP), EC 1.17.4.1
   Reduced thioredoxin + UDP -> dUDP + H2O + Oxidized thioredoxin  (cytoplasm)
   Genes: HMPREF9952_RS00245

42. ribonucleoside-triphosphate reductase (ATP), EC 1.17.4.2
   ATP + Reduced thioredoxin -> dATP + H2O + Oxidized thioredoxin  (cytoplasm)
   Genes: HMPREF9952_RS04090

43. ribonucleoside-triphosphate reductase (GTP), EC 1.17.4.2
   GTP + Reduced thioredoxin -> dGTP + H2O + Oxidized thioredoxin  (cytoplasm)
   Genes: HMPREF9952_RS04090

44. Sulfate Adenylyltransferase, EC 2.7.7.4
   ATP + H+ + sulfate -> 5-adenylyl sulfate(2-) + Diphosphate  (cytoplasm)
   Genes: HMPREF9952_RS08550 or HMPREF9952_RS08545

45. Thymidine Kinase (ATP:Thymidine), EC 2.7.1.145, 2.7.1.21
   ATP + Thymidine -> ADP + dTMP + H+  (cytoplasm)
   Genes: HMPREF9952_RS09575

46. uridylate kinase (UMP), EC 2.7.4.22
   ATP + UMP -> ADP + UDP  (cytoplasm)

47. ITPcytidine 5-phosphotransferase, EC 2.7.4.14
   Cytidine + ITP(3-) -> CMP + H+ + IDP(3-)  (cytoplasm)
   Genes: HMPREF9952_RS09860

48. Nucleoside-Diphosphate Kinase (ATP:IDP), EC 2.7.4.6
   ATP + IDP(3-) <-> ADP + ITP(3-)  (cytoplasm)
   Genes: HMPREF9952_RS03120

Genes: HMPREF9952_RS08270, HMPREF9952_RS03835, HMPREF9952_RS00745, HMPREF9952_RS07340, HMPREF9952_RS01005, HMPREF9952_RS04970, HMPREF9952_RS03035, HMPREF9952_RS05295, HMPREF9952_RS09860, HMPREF9952_RS05300, HMPREF9952_RS02455, HMPREF9952_RS06040, HMPREF9952_RS09575, HMPREF9952_RS09635, HMPREF9952_RS00550, HMPREF9952_RS03120, HMPREF9952_RS09195, HMPREF9952_RS02465, HMPREF9952_RS00245, HMPREF9952_RS04090, HMPREF9952_RS08550, HMPREF9952_RS08545, HMPREF9952_RS01925